Adaptive Immune System

Organism: Caenorhabditis elegans
Source: Reactome R-CEL-1280218; GO: adaptive immune response (GO:0002250)

Inferred computationally, by protein orthology, from the curated human pathway; names of forms and residue numbers follow that pathway's proteins.

Parent pathway: Immune System
Sub-pathways:
- Costimulation by the CD28 family
- Immunoregulatory interactions between a Lymphoid and a non-Lymphoid cell
- TCR signaling
- Class I MHC mediated antigen processing & presentation
- Rap1 signalling
- B Cell Activation
- MHC class II antigen presentation

References, PMID: 11861602, 16551257, 21682741

Members (sub-pathways included) (242): 6591, AC3.5, C10E2.2, C14B1.3, C17H11.6, F32B4.5, F37H8.5, F46G10.1, F48E8.4, F49B2.6, F49H12.3, F52C6.3, F53A10.2, F56D2.2, F59F3.6, R03G8.6, T16G12.1, T23G5.3, VM106R.1, W04B5.5, Y105E8A.2, Y16B4A.2, Y42A5A.1, Y47G6A.14, Y48G1C.12, Y49F6B.9, Y53G8AR.5, Y53G8AR.8, Y54E10A.11, Y57A10A.31, Y67D8C.9, Y71F9AL.10, Y71H2AM.3, Y92H12A.2, ZK669.5, akt-1, akt-2, apc-1, apc-11, apc-2, ari-2, asp-1, asp-12, asp-13, asp-14, asp-15, asp-16, asp-17, asp-18, asp-2, asp-3, asp-4, asp-5, asp-6, asp-7, asp-8, asp-9, atg-7, bath-40, bath-41, bath-42, bath-44, cdc-42, cdc-48.2, cdk-4, ced-10, chn-1, cpl-1, cpr-9, ctsa-1.1, ctsa-1.2, ctsa-2, ctsa-3.2, ctsa-4.2, cul-1, cul-2, cul-3, cul-5, cup-2, cyd-1, daf-18, dcaf-1, der-2, dre-1, eel-1, egl-4, elb-1, elc-1, emb-27, emb-30, epac-1, erl-1, etc-1, fbxl-1, fbxl-3, fem-1, fkb-2, fkb-8, frm-5.2, ftt-2, fzr-1, fzy-1, gfi-3, gldi-1, glo-4, haf-2, haf-4, haf-9, hecw-1, herc-1, hrg-7, ikb-1, ina-1, itr-1, kel-20, kin-1, lep-2, let-363, let-60, let-70, let-92, lin-45, lis-1, lrch-1, madd-2, mask-1, mat-1, mat-3, max-2, mec-15, mel-26, mex-3, mfb-1, mgrn-1, mib-1, mlst-8, mlt-2, mpz-1, nipi-3, oxi-1, paa-1, pak-1, pam-1, par-5, pas-1, pas-2, pas-3, pas-4, pas-5, pas-6, pat-2, pat-3, pbs-1, pbs-2, pbs-3, pbs-4, pbs-5, pbs-7, pdr-1, pkc-2, plc-3, pptr-1, pptr-2, psme-3, rap-1, rbpl-1, rbx-1, rbx-2, rfl-1, rgef-1, rict-1, rnf-5, rpn-1, rpn-11, rpn-12, rpn-13, rpn-2, rpn-3, rpn-5, rpn-6.1, rpn-7, rpn-8, rpn-9, rpt-1, rpt-2, rpt-3, rpt-4, rpt-5, rpt-6, sar-1, sec-23, sec-24.1, sec-24.2, sel-1, siah-1, sinh-1, sipa-1, skpt-1, skr-1, sli-1, spop-1, spsb-1, spsb-2, stim-1, swah-1, tag-196, tag-30, tpa-1, tpp-2, trp-2, trp-4, trul-1, uba-1, uba-5, ubc-1, ubc-13, ubc-14, ubc-16, ubc-18, ubc-20, ubc-22, ubc-24, ubc-25, ubc-26, ubc-3, ubc-6, ubc-7, ubc-8, ubq-1, ubq-2, ubr-1, ubr-4, uev-1, ufl-1, unc-44, unk-1, vhl-1, wdr-12, wdr-5.2, wdr-5.3, wwp-1, ztf-23